# RNA processing > RNA modification > mRNA methylation > N6-methyladenosine demethylation

Organism: Utricularia gibba
Source: MapMan bin assignment (PLAZA 5.0)

RNA processing > RNA modification > mRNA methylation > N6-methyladenosine demethylation > demethylase (ALKBH9) (1):
unitig_52.g17251

RNA processing > RNA modification > mRNA methylation > N6-methyladenosine demethylation > demethylase (ALKBH10) (2):
- unitig_0.g107
- unitig_0.g1197

Identifier: 16.5.8.3
Parent bin: RNA processing > RNA modification > mRNA methylation
Child terms with annotated genes: RNA processing > RNA modification > mRNA methylation > N6-methyladenosine demethylation > demethylase (ALKBH9) (1); RNA processing > RNA modification > mRNA methylation > N6-methyladenosine demethylation > demethylase (ALKBH10) (2)
